Acetyl-CoA biosynthesis in Veillonella dispar ATCC 17748

Class: Metabolic intermediate biosynthesis. Proteins placed by automatic annotation (unreviewed entries).

Sub-pathway: acetyl-CoA from acetate
Step 1 of 2: acetate kinase (EC 2.7.2.1). Genes: ackA (VEIDISOL_00795, C4FPH1)
  acetate + ATP = acetyl phosphate + ADP [RHEA:11352]
